Gluconeogenesis in Hymenobacter actinosclerus

Class: Carbohydrate biosynthesis. Proteins placed by automatic annotation (unreviewed entries).

Member: triose-phosphate isomerase (EC 5.3.1.1). Genes: tpiA (SAMN04487998_3701, A0A1I0JA87)
  D-glyceraldehyde 3-phosphate = dihydroxyacetone phosphate [RHEA:18585]
Member: phosphoenolpyruvate carboxykinase (ATP) (EC 4.1.1.49). Genes: pckA (SAMN04487998_1445, A0A1I0DMH8)
  oxaloacetate + ATP = phosphoenolpyruvate + ADP + CO2 [RHEA:18617]
Member: pyruvate carboxylase (EC 6.4.1.1). Genes: SAMN04487998_1276 (A0A1I0C362)
  hydrogencarbonate + pyruvate + ATP = oxaloacetate + ADP + phosphate + H(+) [RHEA:20844]
